Organism: Pseudomonas pohangensis. Proteins placed by automatic annotation (unreviewed entries).

Other members. Genes: lspA (SAMN05216296_0346, A0A1H2E3G9)

Pathway: lipoprotein biosynthesis (signal peptide cleavage) (protein modification) in Pseudomonas pohangensis.
